L-leucine biosynthesis in Alteraurantiacibacter aquimixticola

Class: Amino-acid biosynthesis. Proteins placed by automatic annotation (unreviewed entries).

Sub-pathway: L-leucine from 3-methyl-2-oxobutanoate
Step 1 of 4: 2-isopropylmalate synthase (EC 2.3.3.13). Genes: leuA (E5222_07755, A0A4T3F293)
  3-methyl-2-oxobutanoate + acetyl-CoA + H2O = (2S)-2-isopropylmalate + CoA + H(+) [RHEA:21524]
Step 2 of 4: 3-isopropylmalate dehydratase (EC 4.2.1.33). Genes: leuC (E5222_02990, A0A4T3F8U8), leuD (E5222_02975, A0A4V4U9L5)
  (2R,3S)-3-isopropylmalate = (2S)-2-isopropylmalate [RHEA:32287]
Step 3 of 4: 3-isopropylmalate dehydrogenase (EC 1.1.1.85). Genes: leuB (E5222_09340, A0A4T3F1M7)
  (2R,3S)-3-isopropylmalate + NAD(+) = 4-methyl-2-oxopentanoate + CO2 + NADH [RHEA:32271]
Step 4 of 4: branched-chain-amino-acid transaminase (EC 2.6.1.42). Genes: E5222_09385 (A0A4T3F6I4)
  L-isoleucine + 2-oxoglutarate = (S)-3-methyl-2-oxopentanoate + L-glutamate [RHEA:24801]
  L-valine + 2-oxoglutarate = 3-methyl-2-oxobutanoate + L-glutamate [RHEA:24813]
  L-leucine + 2-oxoglutarate = 4-methyl-2-oxopentanoate + L-glutamate [RHEA:18321]
